Pathway: Two-component system - Sporomusa termitida
KEGG pathway sted02020
Organism: Sporomusa termitida (Prokaryotes > Bacteria > other Bacillota > Sporomusa)
The steps and any description are KEGG's general ones. This genome's genes are matched to them by orthology.
Class: Environmental Information Processing > Signal transduction

[Interactions and regulation (reference wiring, genes placed by orthology)]
Orthophosphate is linked to phoR (relation type not given).
phoR activates phoP_1/phoP_2 by phosphorylation.
phoP_1/phoP_2 induces expression of SPTER_23130 [ALP].
degS activates degU by phosphorylation.
nreC induces expression of nreC.
Acetoacetate is linked to atoS_3 (relation type not given).
atoS_3 activates atoC_1/atoC_2/atoC_3 by phosphorylation.
atoC_1/atoC_2/atoC_3 induces expression of atoD_1 group (atoD_1, atoD_2, atoD_3, atoD_4, atoD_5), atoA_1 group (atoA_1, atoA_2, atoA_3, atoA_4, atoA_5), atoE_1/atoE_2 and thlA_1 group (thlA_1, mmgA_1, thlA_2, thlA_3, thlA_4, thlA_6, thlA_7, mmgA_2, SPTER_25750 [ACAT], SPTER_32390 [ACAT]).
rpoN induces expression of SPTER_16450 [pilA].
sasA_10/sasA_17 inhibits arlR/mprA_4.
arlR/mprA_4 induces expression of arlR/mprA_4 and sasA_10/sasA_17.
The complex of cheA/SPTER_43530 [cheA] + mcpB_1 group (mcpB_1, mcpB_2, mcpA_1, mcpB_3, mcpB_4, mcpB_5, mcpB_6, mcpA_2, mcpB_7, SPTER_02160 [mcp], SPTER_09320 [mcp], SPTER_27970 [mcp], SPTER_28600 [mcp], SPTER_33220 [mcp], SPTER_37850 [mcp], SPTER_40870 [mcp], SPTER_43090 [mcp], SPTER_43160 [mcp], SPTER_45810 [mcp]) + cheW_1/cheW_2 activates cheY_1/cheY_2/cheY_3, cheB_1 group (cheB_1, cheB_2, cheB_3, cheB_6) and cheV by phosphorylation.
cheB_1 group inhibits mcpB_1 group by demethylation.
cheR_1 group (cheR_1, cheR_2, cheB_3, cheB_6) activates mcpB_1 group by methylation.
sasA_6 activates cheB_8 by phosphorylation.
citT induces expression of dctA2.
ypdA_1/ypdA_2 activates lytR_1/ypdB by phosphorylation.
L-Glutamine is linked to glnK (relation type not given).
glnK activates cheB_4 by phosphorylation.
SPTER_33900 [flgM] inhibits sigD_1.

[Genes]
phoR (SPTER_48270): Alkaline phosphatase synthesis sensor protein PhoR [K07636; EC 2.7.13.3]
phoP_1 (SPTER_29020): Alkaline phosphatase synthesis transcriptional regulatory protein PhoP [K07658]
phoP_2 (SPTER_48240): Alkaline phosphatase synthesis transcriptional regulatory protein PhoP [K07658]
SPTER_23130: Alkaline phosphatase [K01077; EC 3.1.3.1]
pstS1 (SPTER_48280): Phosphate-binding protein PstS 1 [K02040]
htrA_1 (SPTER_19380): Putative serine protease HtrA [K04771; EC 3.4.21.107]
htrA_2 (SPTER_41750): Putative serine protease HtrA [K04771; EC 3.4.21.107]
czcC (SPTER_29130): Cobalt-zinc-cadmium resistance protein CzcC [K07796]
mdtA_2 (SPTER_29120): Multidrug resistance protein MdtA [K07798]
cusA (SPTER_29110): Cation efflux system protein CusA [K07787]
SPTER_10470: flagellar hook-associated protein 3 [K02406]
fliC (SPTER_33810): A-type flagellin [K02406]
sigD_1 (SPTER_18460): RNA polymerase sigma-D factor [K02405]
pomA (SPTER_08430): Chemotaxis protein PomA [K02556]
walR (SPTER_28110): Transcriptional regulatory protein WalR [K07667]
SPTER_01360: Tripartite tricarboxylate transporter TctA family protein [K07793]
SPTER_07180: Tripartite tricarboxylate transporter TctA family protein [K07793]
SPTER_32850: Tripartite tricarboxylate transporter TctA family protein [K07793]
SPTER_48840: Tripartite tricarboxylate transporter TctA family protein [K07793]
SPTER_07190: Tripartite tricarboxylate transporter TctB family protein [K07794]
SPTER_32860: Tripartite tricarboxylate transporter TctB family protein [K07794]
SPTER_48830: Tripartite tricarboxylate transporter TctB family protein [K07794]
SPTER_00960: Tripartite tricarboxylate transporter family receptor [K07795]
SPTER_01410: Tripartite tricarboxylate transporter family receptor [K07795]
SPTER_29380: Tripartite tricarboxylate transporter family receptor [K07795]
SPTER_48820: Tripartite tricarboxylate transporter family receptor [K07795]
srrA_1 (SPTER_10350): Transcriptional regulatory protein SrrA [K07775]
srrA_2 (SPTER_48560): Transcriptional regulatory protein SrrA [K07775]
dnaA (SPTER_45690): Chromosomal replication initiator protein DnaA [K02313]
sasA_10 (SPTER_24040): Adaptive-response sensory-kinase SasA [K14982; EC 2.7.13.3]
sasA_17 (SPTER_40550): Adaptive-response sensory-kinase SasA [K14982; EC 2.7.13.3]
arlR (SPTER_24050): Response regulator ArlR [K14983]
mprA_4 (SPTER_40560): Response regulator MprA [K14983]
rcsC_3 (SPTER_10340): Sensor histidine kinase RcsC [K18345; EC 2.7.13.3]
sasA_6 (SPTER_10110): Adaptive-response sensory-kinase SasA [K02491; EC 2.7.13.3]
cheB_8 (SPTER_48110): Chemotaxis response regulator protein-glutamate methyleSPTERase [K02490]
spo0A (SPTER_21250): Stage 0 sporulation protein A [K07699]
citC (SPTER_10740): [Citrate [pro-3S]-lyase] ligase [K01910; EC 6.2.1.22]
citD_1 (SPTER_10710): Citrate lyase acyl carrier protein [K01646]
citD_2 (SPTER_13170): Citrate lyase acyl carrier protein [K01646]
citE_1 (SPTER_10720): Citrate lyase subunit beta [K01644; EC 4.1.3.34]
citE_2 (SPTER_13180): Citrate lyase subunit beta [K01644; EC 4.1.3.34]
citF_1 (SPTER_10730): Citrate lyase alpha chain [K01643; EC 2.8.3.10]
citF_2 (SPTER_13190): Citrate lyase alpha chain [K01643; EC 2.8.3.10]
citG (SPTER_13200): 2-(5''-triphosphoribosyl)-3'-dephosphocoenzyme-A synthase [K13927; EC 2.7.7.61, 2.4.2.52]
citT (SPTER_09400): Transcriptional regulatory protein CitT [K11692]
SPTER_10750: NAD-dependent malic enzyme [K00027; EC 1.1.1.38]
SPTER_29170: NAD-dependent malic enzyme [K00027; EC 1.1.1.38]
ypdA_1 (SPTER_20810): Sensor histidine kinase YpdA [K07704; EC 2.7.13.3]
ypdA_2 (SPTER_45040): Sensor histidine kinase YpdA [K07704; EC 2.7.13.3]
lytR_1 (SPTER_20800): Sensory transduction protein LytR [K07705]
ypdB (SPTER_45050): Transcriptional regulatory protein YpdB [K07705]
yhjX_1 (SPTER_06550): putative MFS-type transporter YhjX [K08177]
yhjX_2 (SPTER_25490): putative MFS-type transporter YhjX [K08177]
yhjX_3 (SPTER_30870): putative MFS-type transporter YhjX [K08177]
yhjX_4 (SPTER_41470): putative MFS-type transporter YhjX [K08177]
yhjX_5 (SPTER_45070): putative MFS-type transporter YhjX [K08177]
yhjX_6 (SPTER_49600): putative MFS-type transporter YhjX [K08177]
csrA (SPTER_33840): Carbon storage regulator [K03563]
degS (SPTER_47380): Signal transduction histidine-protein kinase/phosphatase DegS [K07777; EC 2.7.13.3]
degU (SPTER_34030): Transcriptional regulatory protein DegU [K07692]
nreC (SPTER_14820): Oxygen regulatory protein NreC [K07696]
cheB_7 (SPTER_47370): Chemotaxis response regulator protein-glutamate methyleSPTERase [K02282]
glnB_5 (SPTER_42900): Nitrogen regulatory protein P-II [K04751]
nrgB (SPTER_42910): Nitrogen regulatory PII-like protein [K04751]
SPTER_22430: GlnA: glutamine synthetase, type I [K01915; EC 6.3.1.2]
glnA (SPTER_22440): Glutamine synthetase [K01915; EC 6.3.1.2]
atoS_3 (SPTER_39570): Signal transduction histidine-protein kinase AtoS [K07710; EC 2.7.13.3]
atoC_1 (SPTER_26410): Regulatory protein AtoC [K07714]
atoC_2 (SPTER_39540): Regulatory protein AtoC [K07714]
atoC_3 (SPTER_39580): Regulatory protein AtoC [K07714]
atoD_1 (SPTER_04980): Acetate CoA-transferase subunit alpha [K01034; EC 2.8.3.8, 2.8.3.9]
atoD_2 (SPTER_16100): Acetate CoA-transferase subunit alpha [K01034; EC 2.8.3.8, 2.8.3.9]
atoD_3 (SPTER_25720): Acetate CoA-transferase subunit alpha [K01034; EC 2.8.3.8, 2.8.3.9]
atoD_4 (SPTER_28450): Acetate CoA-transferase subunit alpha [K01034; EC 2.8.3.8, 2.8.3.9]
atoD_5 (SPTER_39590): Acetate CoA-transferase subunit alpha [K01034; EC 2.8.3.8, 2.8.3.9]
atoA_1 (SPTER_04990): Acetate CoA-transferase subunit beta [K01035; EC 2.8.3.8, 2.8.3.9]
atoA_2 (SPTER_16110): Acetate CoA-transferase subunit beta [K01035; EC 2.8.3.8, 2.8.3.9]
atoA_3 (SPTER_25710): Acetate CoA-transferase subunit beta [K01035; EC 2.8.3.8, 2.8.3.9]
atoA_4 (SPTER_28440): Acetate CoA-transferase subunit beta [K01035; EC 2.8.3.8, 2.8.3.9]
atoA_5 (SPTER_39600): Acetate CoA-transferase subunit beta [K01035; EC 2.8.3.8, 2.8.3.9]
atoE_1 (SPTER_32420): Putative short-chain fatty acid transporter [K02106]
atoE_2 (SPTER_39610): Putative short-chain fatty acid transporter [K02106]
thlA_1 (SPTER_02650): Acetyl-CoA acetyltransferase [K00626; EC 2.3.1.9]
mmgA_1 (SPTER_16040): Acetyl-CoA acetyltransferase [K00626; EC 2.3.1.9]
thlA_2 (SPTER_16120): Acetyl-CoA acetyltransferase [K00626; EC 2.3.1.9]
thlA_3 (SPTER_25700): Acetyl-CoA acetyltransferase [K00626; EC 2.3.1.9]
SPTER_25750: Acetyl-CoA acetyltransferase [K00626; EC 2.3.1.9]
thlA_4 (SPTER_28470): Acetyl-CoA acetyltransferase [K00626; EC 2.3.1.9]
SPTER_32390: Acetyl-CoA acetyltransferase [K00626; EC 2.3.1.9]
thlA_6 (SPTER_39620): Acetyl-CoA acetyltransferase [K00626; EC 2.3.1.9]
thlA_7 (SPTER_47320): Acetyl-CoA acetyltransferase [K00626; EC 2.3.1.9]
mmgA_2 (SPTER_49560): Acetyl-CoA acetyltransferase [K00626; EC 2.3.1.9]
dctA2 (SPTER_01230): C4-dicarboxylate transport protein 2 [K11103]
rpoN (SPTER_33110): RNA polymerase sigma-54 factor [K03092]
SPTER_16450: type II secretion system protein G [K02650]
hoxK_1 (SPTER_06010): Uptake hydrogenase small subunit [K06282; EC 1.12.99.6]
hoxK_2 (SPTER_14970): Uptake hydrogenase small subunit [K06282; EC 1.12.99.6]
SPTER_41790: hydA: hydrogenase (NiFe) small subunit (hydA) [K06282; EC 1.12.99.6]
hoxG (SPTER_14980): Uptake hydrogenase large subunit [K06281; EC 1.12.99.6]
SPTER_41780: Periplasmic [NiFeSe] hydrogenase large subunit [K06281; EC 1.12.99.6]
hyaC (SPTER_14990): putative Ni/Fe-hydrogenase 1 B-type cytochrome subunit [K03620]
SPTER_48020: CytB-hydogenase: Ni/Fe-hydrogenase, b-type cytochrome subunit [K03620]
cheR_1 (SPTER_09090): Chemotaxis protein methyltransferase [K00575; EC 2.1.1.80]
cheR_2 (SPTER_46850): Chemotaxis protein methyltransferase [K00575; EC 2.1.1.80]
cheB_3 (SPTER_25970): Chemotaxis response regulator protein-glutamate methyleSPTERase [K13924; EC 2.1.1.80, 3.1.1.61]
cheB_6 (SPTER_43580): Chemotaxis response regulator protein-glutamate methyleSPTERase [K13924; EC 2.1.1.80, 3.1.1.61]
SPTER_02160: Methyl-accepting chemotaxis protein (MCP) signaling domain protein [K03406]
mcpB_1 (SPTER_02460): Methyl-accepting chemotaxis protein McpB [K03406]
mcpB_2 (SPTER_07090): Methyl-accepting chemotaxis protein McpB [K03406]
SPTER_09320: Methyl-accepting chemotaxis protein (MCP) signaling domain protein [K03406]
mcpA_1 (SPTER_11200): Methyl-accepting chemotaxis protein McpA [K03406]
mcpB_3 (SPTER_11230): Methyl-accepting chemotaxis protein McpB [K03406]
mcpB_4 (SPTER_11860): Methyl-accepting chemotaxis protein McpB [K03406]
mcpB_5 (SPTER_12730): Methyl-accepting chemotaxis protein McpB [K03406]
SPTER_27970: Methyl-accepting chemotaxis protein (MCP) signaling domain protein [K03406]
SPTER_28600: Methyl-accepting chemotaxis protein (MCP) signaling domain protein [K03406]
mcpB_6 (SPTER_28940): Methyl-accepting chemotaxis protein McpB [K03406]
mcpA_2 (SPTER_30370): Methyl-accepting chemotaxis protein McpA [K03406]
SPTER_33220: Methyl-accepting chemotaxis protein (MCP) signaling domain protein [K03406]
SPTER_37850: Methyl-accepting chemotaxis protein (MCP) signaling domain protein [K03406]
SPTER_40870: Methyl-accepting chemotaxis protein (MCP) signaling domain protein [K03406]
mcpB_7 (SPTER_41480): Methyl-accepting chemotaxis protein McpB [K03406]
SPTER_43090: Methyl-accepting chemotaxis protein (MCP) signaling domain protein [K03406]
SPTER_43160: Methyl-accepting chemotaxis protein (MCP) signaling domain protein [K03406]
SPTER_45810: Methyl-accepting chemotaxis protein (MCP) signaling domain protein [K03406]
cheW_1 (SPTER_18420): Chemotaxis protein CheW [K03408]
cheW_2 (SPTER_47660): Chemotaxis protein CheW [K03408]
cheA (SPTER_18410): Chemotaxis protein CheA [K03407; EC 2.7.13.3]
SPTER_43530: Histidine kinase-, DNA gyrase B-, and HSP90-like ATPase [K03407; EC 2.7.13.3]
cheY_1 (SPTER_18300): Chemotaxis protein CheY [K03413]
cheY_2 (SPTER_23290): Chemotaxis protein CheY [K03413]
cheY_3 (SPTER_40250): Chemotaxis protein CheY [K03413]
cheB_1 (SPTER_09100): Chemotaxis response regulator protein-glutamate methyleSPTERase [K03412; EC 3.1.1.61, 3.5.1.44]
cheB_2 (SPTER_18400): Chemotaxis response regulator protein-glutamate methyleSPTERase [K03412; EC 3.1.1.61, 3.5.1.44]
cheV (SPTER_45610): Chemotaxis protein CheV [K03415]
SPTER_06400: Solute-binding protein [K11688]
yiaO (SPTER_37440): 2,3-diketo-L-gulonate-binding periplasmic protein YiaO [K11688]
SPTER_46220: hypothetical protein [K11688]
SPTER_06410: Tripartite ATP-independent periplasmic transporter, DctQ component [K11689]
siaT_2 (SPTER_37430): Sialic acid TRAP transporter permease protein SiaT [K11689]
SPTER_46210: Tripartite ATP-independent periplasmic transporter, DctQ component [K11689]
siaT_1 (SPTER_06420): Sialic acid TRAP transporter permease protein SiaT [K11690]
siaM (SPTER_37420): Sialic acid TRAP transporter large permease protein SiaM [K11690]
dctM (SPTER_46200): C4-dicarboxylate TRAP transporter large permease protein DctM [K11690]
SPTER_47850: Cyclic nucleotide-binding domain protein [K10914]
glnK (SPTER_42110): Sensor histidine kinase GlnK [K07717; EC 2.7.13.3]
cheB_4 (SPTER_42100): Chemotaxis response regulator protein-glutamate methyleSPTERase [K07719]
rhaS_1 (SPTER_02960): HTH-type transcriptional activator RhaS [K07720]
rhaR_1 (SPTER_04100): HTH-type transcriptional activator RhaR [K07720]
rssB_3 (SPTER_49710): Regulator of RpoS [K07720]
cydA (SPTER_31160): Cytochrome bd ubiquinol oxidase subunit 1 [K00425; EC 7.1.1.7]
appC (SPTER_46990): Cytochrome bd-II ubiquinol oxidase subunit 1 [K00425; EC 7.1.1.7]
cydB_1 (SPTER_31170): Cytochrome bd-I ubiquinol oxidase subunit 2 [K00426; EC 7.1.1.7]
cydB_2 (SPTER_47000): Cytochrome bd-I ubiquinol oxidase subunit 2 [K00426; EC 7.1.1.7]
tolC_1 (SPTER_03060): Outer membrane protein TolC [K12340]
tolC_2 (SPTER_31930): Outer membrane protein TolC [K12340]
SPTER_35070: type I secretion outer membrane protein, TolC family [K12340]
SPTER_44260: type I secretion outer membrane protein, TolC family [K12340]
SPTER_34470: putative polysaccharide export protein, PEP-CTERM sytem-associated [K01991]
mnaA (SPTER_35390): UDP-N-acetylglucosamine 2-epimerase [K01791; EC 5.1.3.14]
SPTER_33900: flagellar biosynthesis anti-sigma factor FlgM [K02398]
